Pathway: DNA replication - Bergeyella cardium
KEGG pathway bcad03030
Organism: Bergeyella cardium (Prokaryotes > Bacteria > Bacteroidota > Bergeyella)
Projected from a reference pathway through KEGG orthologs, so not all of it need apply to this organism.
Class: Genetic Information Processing > Replication and repair

## Genes
DBX24_02780: 3'-5' exonuclease [K02342; EC 2.7.7.7]
DBX24_04355: 3'-5' exonuclease [K02342; EC 2.7.7.7]
dnaE (DBX24_06920): DNA polymerase III subunit alpha [K02337; EC 2.7.7.7]
dnaX (DBX24_07455): DNA polymerase III subunit gamma/tau [K02343; EC 2.7.7.7]
DBX24_08810: DNA polymerase III subunit delta' [K02341; EC 2.7.7.7]
holA (DBX24_07880): DNA polymerase III subunit delta [K02340; EC 2.7.7.7]
dnaN (DBX24_02310): DNA polymerase III subunit beta [K02338; EC 2.7.7.7]
DBX24_01190: AAA family ATPase [K02314; EC 5.6.2.3]
dnaB (DBX24_05500): replicative DNA helicase [K02314; EC 5.6.2.3]
DBX24_07445: DNA primase [K02316; EC 2.7.7.101]
rnhA (DBX24_05505): ribonuclease HI [K03469; EC 3.1.26.4]
DBX24_03295: ribonuclease HII [K03470; EC 3.1.26.4]
polA (DBX24_00320): DNA polymerase I [K02335; EC 2.7.7.7]
ligA (DBX24_07410): NAD-dependent DNA ligase LigA [K01972; EC 6.5.1.2]
